# Protein modification > acetylation > N-terminal acetylase (NatE)

Organism: Elaeis guineensis
Source: MapMan bin assignment (PLAZA 5.0)

Genes assigned to this bin (2):
- p5.00_sc00018_p0260
- p5.00_sc00105_p0054

Identifier: 18.2.5
Parent bin: Protein modification > acetylation
